Target: TP53BP2
Organism: Homo sapiens
Evidence: text mining, prediction, high-throughput screens or automatic expansion of pathway diagrams; not curated as such by hand
Identifier: Q13625
Protein name: Apoptosis-stimulating of p53 protein 2

Text-mined or predicted regulation:
TP53 (Cellular tumor antigen p53) induces transcription of TP53BP2 [ExTRI, RegNetwork, TRED, DoRothEA confidence D; PMID 15731768, 15969767, 19246451]
NFKB1 complex induces transcription of TP53BP2 [ExTRI; PMID 15969767]
NFKB1+NFKB2 complex induces transcription of TP53BP2 [ExTRI; PMID 15969767]
NFKB1+REL complex induces transcription of TP53BP2 [ExTRI; PMID 15969767]
NFKB1+RELA complex induces transcription of TP53BP2 [ExTRI; PMID 15969767]
NFKB1+RELB complex induces transcription of TP53BP2 [ExTRI; PMID 15969767]
NFKB2 complex induces transcription of TP53BP2 [ExTRI; PMID 15969767]
NFKB2+REL complex induces transcription of TP53BP2 [ExTRI; PMID 15969767]
NFKB2+RELA complex induces transcription of TP53BP2 [ExTRI; PMID 15969767]
NFKB2+RELB complex induces transcription of TP53BP2 [ExTRI; PMID 15969767]
REL complex induces transcription of TP53BP2 [ExTRI; PMID 15969767]
RELA complex induces transcription of TP53BP2 [ExTRI; PMID 15969767]
RELA (Transcription factor p65) induces transcription of TP53BP2 [ExTRI; PMID 24127607]
RELA+RELB complex induces transcription of TP53BP2 [ExTRI; PMID 15969767]
RELB complex induces transcription of TP53BP2 [ExTRI; PMID 15969767]
REL+RELA complex induces transcription of TP53BP2 [ExTRI; PMID 15969767]
REL+RELB complex induces transcription of TP53BP2 [ExTRI; PMID 15969767]
TP63 (Tumor protein 63) induces transcription of TP53BP2 [ExTRI; PMID 24127607]
Transcription factors without a cited paper, each regulates transcription of TP53BP2: ATF7, CREB3, E2F5, FOXK2, IKZF1, IRF9, KLF13, KMT2A, NFKB2, PKNOX1, STAT5B, TCF7, TFDP1, ZEB2, ZFX, ZHX2, ZNF175, ZNF24, ZNF274, ZNF584, ZNF639 [ReMap, DoRothEA confidence D]; CCNT2 [ENCODE-proximal]; CEBPB, EP300, FOXA2, HNF4A, HNF4G, SP1, TCF4 [ENCODE-distal]; CTCF, E2F4, EGR1, ETS1, FOS, GATA2, GATA3, SOX2, STAT1, TFAP2C [PAZAR, DoRothEA confidence D]; FOXA1 [ENCODE-distal, PAZAR, DoRothEA confidence D]